L-leucine biosynthesis in Spirosoma rhododendri

Class: Amino-acid biosynthesis. Proteins placed by automatic annotation (unreviewed entries).

Sub-pathway: L-leucine from 3-methyl-2-oxobutanoate
Step 2 of 4: 3-isopropylmalate dehydratase (EC 4.2.1.33). Genes: leuD (HH216_05995, A0A7L5DI53), leuC (HH216_06005, A0A7L5DKJ1)
  (2R,3S)-3-isopropylmalate = (2S)-2-isopropylmalate [RHEA:32287]
Step 3 of 4: 3-isopropylmalate dehydrogenase (EC 1.1.1.85). Genes: leuB (HH216_05990, A0A7L5DNH2)
  (2R,3S)-3-isopropylmalate + NAD(+) = 4-methyl-2-oxopentanoate + CO2 + NADH [RHEA:32271]
Step 4 of 4: branched-chain-amino-acid transaminase (EC 2.6.1.42). Genes: HH216_11600 (A0A7L5DKL5)
  L-leucine + 2-oxoglutarate = 4-methyl-2-oxopentanoate + L-glutamate [RHEA:18321]
  L-valine + 2-oxoglutarate = 3-methyl-2-oxobutanoate + L-glutamate [RHEA:24813]
  L-isoleucine + 2-oxoglutarate = (S)-3-methyl-2-oxopentanoate + L-glutamate [RHEA:24801]
